A KEGG organism pathway
Organism: Bordetella flabilis (Prokaryotes > Bacteria > Betaproteobacteria > Bordetella)
Projected from a reference pathway through KEGG orthologs, so not all of it need apply to this organism.

Genes:
BAU07_07655: transcription-repair coupling factor [K03723; EC 5.6.2.4]
BAU07_21080: excinuclease ABC subunit A [K03701]
BAU07_25460: excinuclease ABC subunit A [K03701]
BAU07_10125: excinuclease ABC subunit B [K03702]
BAU07_17710: excinuclease ABC subunit C [K03703]
BAU07_10035: DNA helicase II [K03657; EC 5.6.2.4]
BAU07_18500: ATP-dependent DNA helicase [K03657; EC 5.6.2.4]
BAU07_08860: DNA polymerase I [K02335; EC 2.7.7.7]
ligA (BAU07_07715): DNA ligase (NAD(+)) LigA [K01972; EC 6.5.1.2]
BAU07_12075: ATP-dependent DNA helicase [K10844; EC 5.6.2.3]

This pathway is Nucleotide excision repair - Bordetella flabilis.
KEGG pathway bfz03420
Class: Genetic Information Processing > Replication and repair
